RNA biosynthesis > RNA polymerase II-dependent transcription > transcription initiation > TFIIh basal transcription factor complex > core module > component TFB2
Tripterygium wilfordii, MapMan bin assignment (PLAZA 5.0)

Identifier: 15.3.3.5.1.5
Parent bin: RNA biosynthesis > RNA polymerase II-dependent transcription > transcription initiation > TFIIh basal transcription factor complex > core module

Genes assigned to this bin (1):
- TWI38G1357
